Peptidoglycan biosynthesis in Maridesulfovibrio salexigens DSM 2638

Class: Cell wall biogenesis. Proteins placed by automatic annotation (unreviewed entries).

Member: UDP-N-acetylmuramate dehydrogenase (EC 1.3.1.98). Genes: murB (Desal_0689, C6BYG4)
  UDP-N-acetyl-alpha-D-muramate + NADP(+) = UDP-N-acetyl-3-O-(1-carboxyvinyl)-alpha-D-glucosamine + NADPH + H(+) [RHEA:12248]
Member: UDP-N-acetylmuramoyl-L-alanine--D-glutamate ligase (EC 6.3.2.9). Genes: murD (Desal_0693, C6BYG8)
  UDP-N-acetyl-alpha-D-muramoyl-L-alanine + D-glutamate + ATP = UDP-N-acetyl-alpha-D-muramoyl-L-alanyl-D-glutamate + ADP + phosphate + H(+) [RHEA:16429]
Member: UDP-N-acetylmuramoyl-L-alanyl-D-glutamate--2,6-diaminopimelate ligase (EC 6.3.2.13). Genes: murE (Desal_0696, C6BYH1)
  UDP-N-acetyl-alpha-D-muramoyl-L-alanyl-D-glutamate + meso-2,6-diaminopimelate + ATP = UDP-N-acetyl-alpha-D-muramoyl-L-alanyl-gamma-D-glutamyl-meso-2,6-diaminopimelate + ADP + phosphate + H(+) [RHEA:23676]
Member: peptidoglycan glycosyltransferase (EC 2.4.99.28). Genes: rodA (Desal_3461, C6BSQ3), Desal_2168 (C6BW23), Desal_0714 (C6BYI9)
  [GlcNAc-(1->4)-Mur2Ac(oyl-L-Ala-gamma-D-Glu-L-Lys-D-Ala-D-Ala)](n)-di-trans,octa-cis-undecaprenyl diphosphate + beta-D-GlcNAc-(1->4)-Mur2Ac(oyl-L-Ala-gamma-D-Glu-L-Lys-D-Ala-D-Ala)-di-trans,octa-cis-undecaprenyl diphosphate = [GlcNAc-(1->4)-Mur2Ac(oyl-L-Ala-gamma-D-Glu-L-Lys-D-Ala-D-Ala)](n+1)-di-trans,octa-cis-undecaprenyl diphosphate + di-trans,octa-cis-undecaprenyl diphosphate + H(+) [RHEA:23708]
Member: UDP-N-acetylmuramoyl-tripeptide--D-alanyl-D-alanine ligase (EC 6.3.2.10). Genes: murF (Desal_0695, C6BYH0)
  D-alanyl-D-alanine + UDP-N-acetyl-alpha-D-muramoyl-L-alanyl-gamma-D-glutamyl-meso-2,6-diaminopimelate + ATP = UDP-N-acetyl-alpha-D-muramoyl-L-alanyl-gamma-D-glutamyl-meso-2,6-diaminopimeloyl-D-alanyl-D-alanine + ADP + phosphate + H(+) [RHEA:28374]
Other members. Genes: murJ (Desal_0044, C6BUX9), Desal_3227 (C6C277)
